L-phenylalanine biosynthesis in Arthrobacter psychrolactophilus

Class: Amino-acid biosynthesis. Proteins placed by automatic annotation (unreviewed entries).

Sub-pathway: phenylpyruvate from prephenate
Step 1 of 1: prephenate dehydratase (EC 4.2.1.51). Genes: pheA (CVS30_00460, A0A2V5IZU1)
  prephenate + H(+) = 3-phenylpyruvate + CO2 + H2O [RHEA:21648]
